A KEGG organism pathway
Organism: Cystobacter fuscus (Prokaryotes > Bacteria > Myxococcota > Cystobacter)
The steps and any description are KEGG's general ones. This genome's genes are matched to them by orthology.

[Reactions]
Chloroacetaldehyde => Chloroacetic acid. Chloroacetaldehyde + NAD+ + H2O <=> Chloroacetic acid + NADH + H+ (R05286, EC 1.2.1.3). Catalysed by aldehyde dehydrogenase (NAD+): CYFUS_000874, CYFUS_003329.
trans-3-Chloro-2-propene-1-ol => trans-3-Chloroallyl aldehyde. trans-3-Chloro-2-propene-1-ol + NAD+ <=> trans-3-Chloroallyl aldehyde + NADH + H+ (R05233, EC 1.1.1.1). Catalysed by S-(hydroxymethyl)glutathione dehydrogenase / alcohol dehydrogenase: CYFUS_001207; alcohol dehydrogenase, propanol-preferring: CYFUS_005941, CYFUS_007213.
trans-3-Chloroallyl aldehyde => trans-3-Chloroacrylic acid. trans-3-Chloroallyl aldehyde + H2O <=> trans-3-Chloroacrylic acid + 2 H+ (R05237, EC 1.2.1.3). Catalysed by aldehyde dehydrogenase (NAD+): CYFUS_000874, CYFUS_003329.
cis-3-Chloro-2-propene-1-ol => cis-3-Chloroallyl aldehyde. cis-3-Chloro-2-propene-1-ol + NAD+ <=> cis-3-Chloroallyl aldehyde + NADH + H+ (R05234, EC 1.1.1.1). Catalysed by S-(hydroxymethyl)glutathione dehydrogenase / alcohol dehydrogenase: CYFUS_001207; alcohol dehydrogenase, propanol-preferring: CYFUS_005941, CYFUS_007213.
cis-3-Chloroallyl aldehyde => cis-3-Chloroacrylic acid. cis-3-Chloroallyl aldehyde + H2O <=> cis-3-Chloroacrylic acid + 2 H+ (R05238, EC 1.2.1.3). Catalysed by aldehyde dehydrogenase (NAD+): CYFUS_000874, CYFUS_003329.

[Compounds on the reference map, across all species]
CO2; Acetyl-CoA; Glyoxylate; Formate; Formaldehyde; Acetaldehyde; Glycolate; Oxalate; 3-Oxopropanoate; CO; Ethylene glycol; Acetylene; Dichloromethane; Ethylene; Ethylene oxide; trans-1,3-Dichloropropene; cis-1,3-Dichloropropene; trans-3-Chloro-2-propene-1-ol; cis-3-Chloro-2-propene-1-ol; trans-3-Chloroallyl aldehyde; trans-3-Chloroacrylic acid; cis-3-Chloroacrylic acid; 1,2-Dichloroethane; 2-Chloroethanol; Chloroacetaldehyde; Chloroacetic acid; Tetrachloroethene; Trichloroethene; trans-1,2-Dichloroethene; cis-1,2-Dichloroethene; Vinyl chloride; Trichloroethanol; TCE epoxide; Dichloroacetate; Trichloroacetate; Chloral; cis-3-Chloroallyl aldehyde; 1,1,1-Trichloroethane; 1,1-Dichloroethane; Chloroethane; Chloroethylene oxide; 2-Hydroxyethyl-CoM; 2-Chloro-2-hydroxyethyl-CoM

Name of this pathway: Chloroalkane and chloroalkene degradation - Cystobacter fuscus
KEGG pathway cfus00625
Class: Metabolism > Xenobiotics biodegradation and metabolism

[Related pathways]
Pyruvate metabolism; Glyoxylate and dicarboxylate metabolism; Methane metabolism
